Peptide metabolism in Bifidobacterium pseudocatenulatum ERR1022356
Subsystem of AGORA2 Bifidobacterium pseudocatenulatum ERR1022356, a genome-scale metabolic model of Bifidobacterium pseudocatenulatum ERR1022356, version 2.01. It holds 18 reactions and 3 genes.

- L-alanyl-L-aspartate + H2O ⇌ L-alanine + L-aspartate in the cytosol. Hydrolysis of L-alanyl-L-aspartate (EC 3.4.11.23), encoded by ERR1022356.contigs.RAST.CDS.1618 or ERR1022356.contigs.RAST.CDS.232 or ERR1022356.contigs.RAST.CDS.660 or ERR1022356.contigs.RAST.CDS.660.
- L-alanyl-L-glutamine + H2O ⇌ L-alanine + L-glutamine in the cytosol. Hydrolysis of L-alanyl-L-glutamine (EC 3.4.11.23), encoded by ERR1022356.contigs.RAST.CDS.1618 or ERR1022356.contigs.RAST.CDS.232 or ERR1022356.contigs.RAST.CDS.660 or ERR1022356.contigs.RAST.CDS.660.
- L-alanyl-L-glutamate + H2O ⇌ L-alanine + L-glutamate in the cytosol. Hydrolysis of L-alanyl-L-glutamate (EC 3.4.11.23), encoded by ERR1022356.contigs.RAST.CDS.1618 or ERR1022356.contigs.RAST.CDS.232 or ERR1022356.contigs.RAST.CDS.660 or ERR1022356.contigs.RAST.CDS.660.
- L-alanylglycine + H2O ⇌ L-alanine + Glycine in the cytosol. Hydrolysis of L-alanylglycine (EC 3.4.11.23), encoded by ERR1022356.contigs.RAST.CDS.1618 or ERR1022356.contigs.RAST.CDS.232 or ERR1022356.contigs.RAST.CDS.660 or ERR1022356.contigs.RAST.CDS.660.
- L-alanyl-L-histidine + H2O ⇌ L-alanine + L-histidine in the cytosol. Hydrolysis of L-alanyl-L-histidine (EC 3.4.11.23), encoded by ERR1022356.contigs.RAST.CDS.1618 or ERR1022356.contigs.RAST.CDS.232 or ERR1022356.contigs.RAST.CDS.660 or ERR1022356.contigs.RAST.CDS.660.
- L-alanyl-L-leucine + H2O ⇌ L-alanine + L-leucine in the cytosol. Hydrolysis of L-alanyl-L-leucine (EC 3.4.11.23), encoded by ERR1022356.contigs.RAST.CDS.1618 or ERR1022356.contigs.RAST.CDS.232 or ERR1022356.contigs.RAST.CDS.660 or ERR1022356.contigs.RAST.CDS.660.
- L-alanyl-L-threonine + H2O ⇌ L-alanine + L-threonine in the cytosol. Hydrolysis of L-alanyl-L-threonine (EC 3.4.11.23), encoded by ERR1022356.contigs.RAST.CDS.1618 or ERR1022356.contigs.RAST.CDS.232 or ERR1022356.contigs.RAST.CDS.660 or ERR1022356.contigs.RAST.CDS.660.
- H2O + L-methionyl-L-alanine ⇌ L-alanine + L-methionine in the cytosol. Hydrolysis of L-methionyl-L-alanine (EC 3.4.11.23), encoded by ERR1022356.contigs.RAST.CDS.1618 or ERR1022356.contigs.RAST.CDS.232 or ERR1022356.contigs.RAST.CDS.660 or ERR1022356.contigs.RAST.CDS.660.
- Glycyl-L-methionine + H2O ⇌ Glycine + L-methionine in the cytosol. Hydrolysis of Glycyl-L-methionine (EC 3.4.11.23), encoded by ERR1022356.contigs.RAST.CDS.1618 or ERR1022356.contigs.RAST.CDS.232 or ERR1022356.contigs.RAST.CDS.660 or ERR1022356.contigs.RAST.CDS.660.
- Glycyl-L-asparagine + H2O ⇌ L-asparagine + Glycine in the cytosol. Hydrolysis of Glycyl-L-asparagine (EC 3.4.11.23), encoded by ERR1022356.contigs.RAST.CDS.1618 or ERR1022356.contigs.RAST.CDS.232 or ERR1022356.contigs.RAST.CDS.660 or ERR1022356.contigs.RAST.CDS.660.
- Glycyl-L-aspartate + H2O ⇌ L-aspartate + Glycine in the cytosol. Hydrolysis of Glycyl-L-aspartate (EC 3.4.11.23), encoded by ERR1022356.contigs.RAST.CDS.1618 or ERR1022356.contigs.RAST.CDS.232 or ERR1022356.contigs.RAST.CDS.660 or ERR1022356.contigs.RAST.CDS.660.
- Glycyl-L-glutamine + H2O ⇌ L-glutamine + Glycine in the cytosol. Hydrolysis of Glycyl-L-glutamine (EC 3.4.11.23), encoded by ERR1022356.contigs.RAST.CDS.1618 or ERR1022356.contigs.RAST.CDS.232 or ERR1022356.contigs.RAST.CDS.660 or ERR1022356.contigs.RAST.CDS.660.
- Glycyl-L-glutamate + H2O ⇌ L-glutamate + Glycine in the cytosol. Hydrolysis of Glycyl-L-glutamate (EC 3.4.11.23), encoded by ERR1022356.contigs.RAST.CDS.1618 or ERR1022356.contigs.RAST.CDS.232 or ERR1022356.contigs.RAST.CDS.660 or ERR1022356.contigs.RAST.CDS.660.
- Glycylleucine + H2O ⇌ Glycine + L-leucine in the cytosol. Hydrolysis of Glycylleucine (EC 3.4.11.2), encoded by ERR1022356.contigs.RAST.CDS.1618 or ERR1022356.contigs.RAST.CDS.232 or ERR1022356.contigs.RAST.CDS.660 or ERR1022356.contigs.RAST.CDS.660.
- Glycylphenylalanine + H2O ⇌ Glycine + L-phenylalanine in the cytosol. Hydrolysis of Glycylphenylalanine (EC 3.4.11.2), encoded by ERR1022356.contigs.RAST.CDS.1618 or ERR1022356.contigs.RAST.CDS.232 or ERR1022356.contigs.RAST.CDS.660 or ERR1022356.contigs.RAST.CDS.660.
- Glycylproline + H2O ⇌ Glycine + L-proline in the cytosol. Hydrolysis of Prolylglycine (EC 3.4.13.18), encoded by ERR1022356.contigs.RAST.CDS.1618 or ERR1022356.contigs.RAST.CDS.232 or ERR1022356.contigs.RAST.CDS.660 or ERR1022356.contigs.RAST.CDS.660.
- Glycyl-L-tyrosine + H2O ⇌ Glycine + L-tyrosine in the cytosol. Hydrolysis of Glycyl-L-tyrosine (EC 3.4.11.23), encoded by ERR1022356.contigs.RAST.CDS.1618 or ERR1022356.contigs.RAST.CDS.232 or ERR1022356.contigs.RAST.CDS.660 or ERR1022356.contigs.RAST.CDS.660.
- Gly-Cys + H2O → L-cysteine + Glycine in the cytosol. Gly-Cys aminopeptidase, encoded by ERR1022356.contigs.RAST.CDS.1618 or ERR1022356.contigs.RAST.CDS.232 or ERR1022356.contigs.RAST.CDS.660 or ERR1022356.contigs.RAST.CDS.660.